Glycerophospholipid metabolism in Oryctolagus cuniculus

Class: Membrane lipid metabolism. Proteins placed by automatic annotation (unreviewed entries).

Member: glycerone-phosphate O-acyltransferase (EC 2.3.1.42). Genes: GNPAT (A0A5F9DIS2)
  dihydroxyacetone phosphate + an acyl-CoA = a 1-acylglycerone 3-phosphate + CoA [RHEA:17657]
  dihydroxyacetone phosphate + hexadecanoyl-CoA = 1-hexadecanoylglycerone 3-phosphate + CoA [RHEA:40715]
